EMBL GEMs Methylovulum miyakonense HT12: Sulfur metabolism
Organism: Methylovulum miyakonense HT12
5 reactions and 4 genes.
The model file names no subsystems; reactions are grouped by the subsystem or pathway that their identifiers have in BiGG, VMH, KEGG or MetaCyc, so a group may be only a fragment of its pathway.

reaction | equation | compartment | EC | gene rule | PMID
Adenosine 5'-phosphosulfate reductase; | Adenosine 5'-phosphosulfate + Reduced thioredoxin -> AMP + 2 H+ + Sulfite + Oxidized thioredoxin | cytosol | 1.8.4.10 | WP_019866966.1 | -
Sulfite reductase (NADPH2) | 5 H+ + 3 NADPH + Sulfite -> 3 H2O + Hydrogen sulfide + 3 NADP+ | cytosol | 1.8.1.2 | WP_019866464.1 and WP_019867026.1 | -
FMNH2 dependent monooxygenase | Reduced FMN + O2 + Taurine -> Aminoacetaldehyde + FMN + H+ + H2O + Sulfite | cytosol | - | WP_019868565.1 | -
Aminoacetaldehyde oxidation | Aminoacetaldehyde + H2O + NAD+ -> Glycine + 2 H+ + NADH | cytosol | - | - | -
Metanesulfonate reductase  NADPH2 | 3 H2O + 3 NADP+ + Methanethiol <-> 4 H+ + Methanesulfonate + 3 NADPH | cytosol | 1.8.2.2 | - | -